A KEGG organism pathway
Organism: Pseudomonas tohonis (Prokaryotes > Bacteria > other Gammaproteobacteria > Pseudomonas)
Derived from the reference map by orthology, which does not show that the pathway is active here.

## Reactions
- Hydrogen selenide => Selenophosphoric acid. ATP + Hydrogen selenide + H2O <=> AMP + Selenophosphoric acid + Orthophosphate (R03595, EC 2.7.9.3). Catalysed by selenide, water dikinase: selD (TUM18999_28010).
- Selenate => Adenylyl selenate. ATP + Selenate <=> Diphosphate + Adenylyl selenate (R04929, EC 2.7.7.4). Catalysed by bifunctional enzyme CysN/CysC: C (TUM18999_13100); sulfate adenylyltransferase subunit 2: cysD (TUM18999_13080); sulfate adenylyltransferase: TUM18999_43240.
- Se-Methyl-L-selenocysteine => Methaneselenol. Se-Methyl-L-selenocysteine + H2O <=> Pyruvate + Ammonia + Methaneselenol (R09366, EC 4.4.1.1). Catalysed by cystathionine gamma-lyase: TUM18999_05430.
- L-Selenocysteine => L-Selenocystathionine. O-Phosphorylhomoserine + L-Selenocysteine <=> L-Selenocystathionine + Orthophosphate (R04944, EC 2.5.1.48). Catalysed by cystathionine gamma-synthase: mdeA (TUM18999_59000).
- L-Selenocystathionine => Selenohomocysteine. L-Selenocystathionine + H2O <=> Selenohomocysteine + Ammonia + Pyruvate (R04941, EC 4.4.1.13). Catalysed by cysteine-S-conjugate beta-lyase: metC (TUM18999_28970).
- Selenohomocysteine => L-Selenomethionine. Selenohomocysteine + 5-Methyltetrahydropteroyltri-L-glutamate <=> L-Selenomethionine + Tetrahydropteroyltri-L-glutamate (R09365, EC 2.1.1.13, 2.1.1.14). Catalysed by 5-methyltetrahydrofolate--homocysteine methyltransferase: metH (TUM18999_20660); 5-methyltetrahydropteroyltriglutamate--homocysteine methyltransferase: metE (TUM18999_34630).
- L-Selenomethionine => Methaneselenol. L-Selenomethionine + H2O <=> Methaneselenol + Ammonia + 2-Oxobutanoate (R04770, EC 4.4.1.1). Catalysed by cystathionine gamma-lyase: TUM18999_05430.
- L-Selenomethionine => Selenomethionyl-tRNA(Met). ATP + L-Selenomethionine + tRNA(Met) <=> AMP + Diphosphate + Selenomethionyl-tRNA(Met) (R04773, EC 6.1.1.10). Catalysed by methionyl-tRNA synthetase: metG (TUM18999_47910).
- L-Selenocysteine => L-Selenocystathionine. O-Succinyl-L-homoserine + L-Selenocysteine <=> L-Selenocystathionine + Succinate (R04946, EC 2.5.1.48). Catalysed by cystathionine gamma-synthase: mdeA.
- Selenite => Hydrogen selenide. Hydrogen selenide + 3 NADP+ + 3 H2O <=> Selenite + 3 NADPH + 5 H+ (R03596, EC 1.8.1.9). Catalysed by thioredoxin reductase (NADPH): trxB1 (TUM18999_26360).
- Methylselenic acid => Methaneselenol. 2 NADPH + 2 H+ + Methylselenic acid <=> 2 NADP+ + 2 H2O + Methaneselenol (R09372, EC 1.8.1.9). Catalysed by thioredoxin reductase (NADPH): trxB1.

This pathway is Selenocompound metabolism - Pseudomonas tohonis.
KEGG pathway ptw00450
Class: Metabolism > Metabolism of other amino acids
